Tetrahydrofolate interconversion in Acetomicrobium thermoterrenum DSM 13490

Class: One-carbon metabolism. Proteins placed by automatic annotation (unreviewed entries).

Member: glycine hydroxymethyltransferase (EC 2.1.2.1). Genes: glyA (SAMN03080603_00377, A0A1H3E1Z1)
  (6R)-5,10-methylene-5,6,7,8-tetrahydrofolate + glycine + H2O = (6S)-5,6,7,8-tetrahydrofolate + L-serine [RHEA:15481]
Member: methylenetetrahydrofolate reductase (NADH) (EC 1.5.1.54); methylenetetrahydrofolate reductase [NAD(P)H] (EC 1.5.1.20). Genes: SAMN03080603_01766 (A0A1H3H4F2)
  (6S)-5-methyl-5,6,7,8-tetrahydrofolate + NAD(+) = (6R)-5,10-methylene-5,6,7,8-tetrahydrofolate + NADH + H(+) [RHEA:19821]
Member: formate--tetrahydrofolate ligase (EC 6.3.4.3). Genes: fhs (SAMN03080603_00237, A0A1H3DMT4), fhs (SAMN03080603_00608, A0A1H3EJK6)
  (6S)-5,6,7,8-tetrahydrofolate + formate + ATP = (6R)-10-formyltetrahydrofolate + ADP + phosphate [RHEA:20221]
